Pathway: DNA replication - Marinomonas primoryensis
KEGG pathway mpri03030
Organism: Marinomonas primoryensis (Prokaryotes > Bacteria > other Gammaproteobacteria > Marinomonas)
Projected from a reference pathway through KEGG orthologs, so not all of it need apply to this organism.
Class: Genetic Information Processing > Replication and repair

A complex network of interacting proteins and enzymes is required for DNA replication. Generally, DNA replication follows a multistep enzymatic pathway. At the DNA replication fork, a DNA helicase (DnaB or MCM complex) precedes the DNA synthetic machinery and unwinds the duplex parental DNA in cooperation with the SSB or RPA. On the leading strand, replication occurs continuously in a 5 to 3 direction, whereas on the lagging strand, DNA replication occurs discontinuously by synthesis and joining of short Okazaki fragments. In prokaryotes, the leading strand replication apparatus consists of a DNA polymerase (pol III core), a sliding clamp (beta), and a clamp loader (gamma delta complex). The DNA primase (DnaG) is needed to form RNA primers. Normally, during replication of the lagging-strand DNA template, an RNA primer is removed either by an RNase H or by the 5 to 3 exonuclease activity of DNA pol I, and the DNA ligase joins the Okazaki fragments. In eukaryotes, three DNA polymerases (alpha, delta, and epsilon) have been identified. DNA primase forms a permanent complex with DNA polymerase alpha. PCNA and RFC function as a clamp and a clamp loader. FEN 1 and RNase H1 remove the RNA from the Okazaki fragments and DNA ligase I joins the DNA.

## Genes
* dnaQ (MP3633_2367): DNA polymerase III subunit epsilon [K02342; EC 2.7.7.7]
* MP3633_3337: 3'-5' exonuclease [K02342; EC 2.7.7.7]
* MP3633_3689: DNA polymerase III subunit alpha superfamily protein [K02342; EC 2.7.7.7]
* dnaE (MP3633_2757): DNA polymerase III alpha subunit [K02337; EC 2.7.7.7]
* dnaX (MP3633_1706): DNA polymerase III subunit gamma/tau [K02343; EC 2.7.7.7]
* holB (MP3633_2041): DNA polymerase III delta prime subunit [K02341; EC 2.7.7.7]
* holA (MP3633_1296): DNA polymerase III subunit delta [K02340; EC 2.7.7.7]
* dnaN (MP3633_0002): DNA polymerase III subunit beta [K02338; EC 2.7.7.7]
* MP3633_0853: replicative DNA helicase [K02314; EC 5.6.2.3]
* dnaG (MP3633_0723): DNA primase DnaG [K02316; EC 2.7.7.101]
* MP3633_3600: single-stranded DNA-binding protein [K03111]
* MP3633_2368: Ribonuclease HI [K03469; EC 3.1.26.4]
* MP3633_2758: ribonuclease HII [K03470; EC 3.1.26.4]
* polA (MP3633_0203): DNA polymerase I [K02335; EC 2.7.7.7]
* ligA (MP3633_0909): NAD-dependent DNA ligase LigA [K01972; EC 6.5.1.2]
